MapMan bin: Protein biosynthesis > ribosome biogenesis > small ribosomal subunit (SSU) > SSU proteome > component RPS10
Species: Oryza alta
Database: MapMan bin assignment (PLAZA 5.0)
Identifier: 17.1.3.1.11
Parent bin: Protein biosynthesis > ribosome biogenesis > small ribosomal subunit (SSU) > SSU proteome

Genes assigned to this bin (6):
GWHGAZTO007065, GWHGAZTO018948, GWHGAZTO029622, GWHGAZTO059389, GWHGAZTO070582, GWHGAZTO079296
